Lipopolysaccharide biosynthesis in Leptospira weilii str. UI 13098

Class: Bacterial outer membrane biogenesis. Proteins placed by automatic annotation (unreviewed entries).

Member: 3-deoxy-8-phosphooctulonate synthase (EC 2.5.1.55). Genes: kdsA (LEP1GSC108_2985, M6QNI2)
  D-arabinose 5-phosphate + phosphoenolpyruvate + H2O = 3-deoxy-alpha-D-manno-2-octulosonate-8-phosphate + phosphate [RHEA:14053]
